Organism: Thermobaculum terrenum ATCC BAA-798. Proteins placed by automatic annotation (unreviewed entries).

Sub-pathway: L-serine from 3-phospho-D-glycerate
Step 1 of 3: phosphoglycerate dehydrogenase (EC 1.1.1.95); 2-oxoglutarate reductase (EC 1.1.1.399). Genes: Tter_1436 (D1CC27)
  (2R)-3-phosphoglycerate + NAD(+) = 3-phosphooxypyruvate + NADH + H(+) [RHEA:12641]
  (R)-2-hydroxyglutarate + NAD(+) = 2-oxoglutarate + NADH + H(+) [RHEA:49612]

Pathway: L-serine biosynthesis (amino-acid biosynthesis) in Thermobaculum terrenum ATCC BAA-798.
